MapMan bin: Protein biosynthesis > organelle machinery > plastidial ribosome > large ribosomal subunit proteome > component psPSRP6
Species: Ceratophyllum demersum
Database: MapMan bin assignment (PLAZA 5.0)
Identifier: 17.7.2.1.33
Parent bin: Protein biosynthesis > organelle machinery > plastidial ribosome > large ribosomal subunit proteome

Genes assigned to this bin (1):
- CDE01G0046
